Organism: Novispirillum itersonii. Proteins placed by automatic annotation (unreviewed entries).

Member: aconitate hydratase (EC 4.2.1.3); 2-methylisocitrate dehydratase (EC 4.2.1.99). Genes: FHS48_002838 (A0A7X0DNI1)
  citrate = D-threo-isocitrate [RHEA:10336]
  (2S,3R)-3-hydroxybutane-1,2,3-tricarboxylate = 2-methyl-cis-aconitate + H2O [RHEA:17941]

Pathway: propanoate degradation (organic acid metabolism) in Novispirillum itersonii.
